L-proline biosynthesis in Niastella caeni

Class: Amino-acid biosynthesis. Proteins placed by automatic annotation (unreviewed entries).

Sub-pathway: L-glutamate 5-semialdehyde from L-glutamate
Step 2 of 2: glutamate-5-semialdehyde dehydrogenase (EC 1.2.1.41). Genes: proA (FAM09_02810, A0A4S8HZ25)
  L-glutamate 5-semialdehyde + phosphate + NADP(+) = L-glutamyl 5-phosphate + NADPH + H(+) [RHEA:19541]

Not placed at a step:
Other members. Genes: rocD (FAM09_10360, A0A4S8HY71)
